MapMan bin: Vesicle trafficking > endocytic trafficking > ubiquitylated cargo adaptation > ubiquitin adaptor protein (TOL)
Species: Zostera marina
Database: MapMan bin assignment (PLAZA 5.0)
Identifier: 22.4.3.1
Parent bin: Vesicle trafficking > endocytic trafficking > ubiquitylated cargo adaptation

Genes assigned to this bin (13):
- Zosma01g19140
- Zosma01g38980
- Zosma01g42070
- Zosma02g00910
- Zosma02g04590
- Zosma02g21950
- Zosma04g03350
- Zosma05g04040
- Zosma05g10750
- Zosma06g02410
- Zosma06g12210
- Zosma15g00260
- Zosma406g00020
